Organism: Avicennia marina
Source: MapMan bin assignment (PLAZA 5.0)

Genes assigned to this bin (2):
- MSTRG.19560
- MSTRG.6018

MapMan bin: Cell cycle organisation > DNA replication > preinitiation > DNA topoisomerase (TOP1)
Identifier: 13.2.1.5
Parent bin: Cell cycle organisation > DNA replication > preinitiation
